Organism: Mucilaginibacter terrenus. Proteins placed by automatic annotation (unreviewed entries).

Sub-pathway: XMP from IMP
Step 1 of 1: IMP dehydrogenase (EC 1.1.1.205). Genes: guaB (DYU05_02760, A0A3E2NUC2)
  IMP + NAD(+) + H2O = XMP + NADH + H(+) [RHEA:11708]

Pathway: XMP biosynthesis via de novo pathway (purine metabolism) in Mucilaginibacter terrenus.
